A KEGG organism pathway
Organism: Streptomyces profundus (Prokaryotes > Bacteria > Actinomycetota > Streptomyces)
Projected from a reference pathway through KEGG orthologs, so not all of it need apply to this organism.

Reaction sequence 1 (genes listed for only part of it):
(1) Catechol => cis,cis-Muconate. Reaction R00817. No gene is listed for this step.
(2) cis,cis-Muconate <=> (S)-5-Oxo-2,5-dihydrofuran-2-acetate (R06989, EC 5.5.1.1). Catalysed by muconate cycloisomerase: K4G22_26580.
(3) (S)-5-Oxo-2,5-dihydrofuran-2-acetate <=> 2-Oxo-2,3-dihydrofuran-5-acetate. Reaction R06990. No gene is listed for this step.
(4) 2-Oxo-2,3-dihydrofuran-5-acetate => 3-Oxoadipate. 2-Oxo-2,3-dihydrofuran-5-acetate + H2O <=> 3-Oxoadipate (R02991, EC 3.1.1.24). Catalysed by 3-oxoadipate enol-lactonase: K4G22_27665.

Further reactions:
- Cyclohexane-1-carboxylate => trans-4-Hydroxycyclohexanecarboxylate. Cyclohexane-1-carboxylate + 2 Reduced ferredoxin + Oxygen + 2 H+ <=> trans-4-Hydroxycyclohexanecarboxylate + 2 Oxidized ferredoxin + H2O (R13327, EC 1.14.15.40). Catalysed by 3-phenylpropionate/trans-cinnamate dioxygenase ferredoxin reductase component: K4G22_05300, K4G22_07850.
- 2-Hydroxy-2,4-pentadienoate => 4-Hydroxy-2-oxopentanoate. 2-Hydroxy-2,4-pentadienoate + H2O <=> 4-Hydroxy-2-oxopentanoate (R02601, EC 4.2.1.80). Catalysed by 2-keto-4-pentenoate hydratase: K4G22_29960.
- 4-Hydroxy-2-oxopentanoate => Acetaldehyde + Pyruvate. Acetaldehyde + Pyruvate <=> 4-Hydroxy-2-oxopentanoate (R00750, EC 4.1.3.39). Catalysed by 4-hydroxy 2-oxovalerate aldolase: dmpG (K4G22_29950).
- Acetaldehyde <=> Acetyl-CoA. Acetaldehyde + CoA + NAD+ <=> Acetyl-CoA + NADH + H+ (R00228, EC 1.2.1.10). Catalysed by acetaldehyde dehydrogenase: K4G22_29955.
- 2-Hydroxymuconate semialdehyde => 2-Hydroxymuconate. 2-Hydroxymuconate semialdehyde + NAD+ + H2O <=> 2-Hydroxymuconate + NADH + H+ (R02762, EC 1.2.1.85). Catalysed by aminomuconate-semialdehyde/2-hydroxymuconate-6-semialdehyde dehydrogenase: K4G22_29885.
- 2-Hydroxymuconate <=> gamma-Oxalocrotonate (R03966, EC 5.3.2.6). Catalysed by 4-oxalocrotonate tautomerase: K4G22_29890.
- gamma-Oxalocrotonate => 2-Hydroxy-2,4-pentadienoate. gamma-Oxalocrotonate <=> 2-Hydroxy-2,4-pentadienoate + CO2 (R02602, EC 4.1.1.77). Catalysed by 2-oxo-3-hexenedioate decarboxylase: K4G22_29945.
- 3-Oxoadipyl-CoA => Succinyl-CoA + Acetyl-CoA. Succinyl-CoA + Acetyl-CoA <=> CoA + 3-Oxoadipyl-CoA (R00829, EC 2.3.1.16). Catalysed by acetyl-CoA acyltransferase: K4G22_25055.
- 3-Carboxy-cis,cis-muconate => 2-Carboxy-2,5-dihydro-5-oxofuran-2-acetate. 2-Carboxy-2,5-dihydro-5-oxofuran-2-acetate <=> 3-Carboxy-cis,cis-muconate (R03307, EC 5.5.1.2). Catalysed by 3-carboxy-cis,cis-muconate cycloisomerase: K4G22_30070.
- Parapyruvate => Pyruvate. Parapyruvate <=> 2 Pyruvate (R00008, EC 4.1.3.17). Catalysed by 4-hydroxy-4-methyl-2-oxoglutarate aldolase: K4G22_02750.
- 4-Hydroxybenzoate <=> 3,4-Dihydroxybenzoate. 4-Hydroxybenzoate + Oxygen + NADPH + H+ <=> 3,4-Dihydroxybenzoate + NADP+ + H2O (R01298, EC 1.14.13.2). Catalysed by p-hydroxybenzoate 3-monooxygenase: K4G22_14050, K4G22_30170.
- 3-Hydroxypimeloyl-CoA => 3-Oxopimeloyl-CoA. 3-Hydroxypimeloyl-CoA + NAD+ <=> 3-Oxopimeloyl-CoA + NADH + H+ (R05305, EC 1.1.1.35). Catalysed by 3-hydroxyacyl-CoA dehydrogenase / enoyl-CoA hydratase / 3-hydroxybutyryl-CoA epimerase: K4G22_06840.
- 3-Oxopimeloyl-CoA => Glutaryl-CoA. 3-Oxopimeloyl-CoA + CoA <=> Glutaryl-CoA + Acetyl-CoA (R05586, EC 2.3.1.16). Catalysed by acetyl-CoA acyltransferase: K4G22_25055.
- Glutaryl-CoA => Crotonoyl-CoA. Glutaryl-CoA + Electron-transferring flavoprotein <=> Crotonoyl-CoA + Reduced electron-transferring flavoprotein + CO2 (R02488, EC 1.3.8.6). Catalysed by glutaryl-CoA dehydrogenase: K4G22_03740.
- Crotonoyl-CoA => (S)-3-Hydroxybutanoyl-CoA. (S)-3-Hydroxybutanoyl-CoA <=> Crotonoyl-CoA + H2O (R03026, EC 4.2.1.17). Catalysed by enoyl-CoA hydratase: K4G22_06855, K4G22_30200; 3-hydroxyacyl-CoA dehydrogenase / enoyl-CoA hydratase / 3-hydroxybutyryl-CoA epimerase: K4G22_06840.
- (S)-3-Hydroxybutanoyl-CoA => Acetoacetyl-CoA. (S)-3-Hydroxybutanoyl-CoA + NADP+ <=> Acetoacetyl-CoA + NADPH + H+ (R01976, EC 1.1.1.157). Catalysed by 3-hydroxybutyryl-CoA dehydrogenase: K4G22_01160, K4G22_01945, K4G22_02510, K4G22_07140.
- Acetoacetyl-CoA => Acetyl-CoA. 2 Acetyl-CoA <=> CoA + Acetoacetyl-CoA (R00238, EC 2.3.1.16, 2.3.1.9). Catalysed by acetyl-CoA C-acetyltransferase: K4G22_06835, K4G22_07060, K4G22_18660, K4G22_26075; acetyl-CoA acyltransferase: K4G22_25055.
- (1E)-4-Oxobut-1-ene-1,2,4-tricarboxylate => 4-Carboxy-4-hydroxy-2-oxoadipate. 4-Carboxy-4-hydroxy-2-oxoadipate <=> (1E)-4-Oxobut-1-ene-1,2,4-tricarboxylate + H2O (R04478, EC 4.2.1.83). Catalysed by 4-oxalmesaconate hydratase: K4G22_02730.
- 4-Carboxy-4-hydroxy-2-oxoadipate <=> Oxaloacetate + Pyruvate (R00350, EC 4.1.3.17). Catalysed by 4-hydroxy-4-methyl-2-oxoglutarate aldolase: K4G22_02750.

The pathway described above: Benzoate degradation - Streptomyces profundus
KEGG pathway sprf00362
Class: Metabolism > Xenobiotics biodegradation and metabolism
